Organism: Arabidopsis thaliana
Source: PlantRegMap

Targets with a motif in open or footprinted chromatin (139):
LHCA3, UBC22, AT3G62360, F3H, CLE9, EMB3012, AT2G38160, HA11, NET3A, AT4G13710, CRL1, FRO7, AT3G07110, ACBP3, AT5G02960, FRO3, SFP1, AT3G45710, WAVH2, AT1G22960, AT4G31875, AT1G41875, LYM3, UPL6, AT3G06150,
GLX1, PIRL4, AT5G10110, AT3G61550, PSAH-1, ATFP8, AT3G02010, AT4G38040, AT5G41580, LECRKA4.1, AT3G62370, AT4G16510, HTA13, AT2G45730, AT2G20400, AT1G52560, AT2G39210, HINT 2, ENODL8, AT5G62290, AT4G38932, AT3G47080, AT1G74470, PEX11D, AT5G42090,
AT1G22885, DAZ3, MIR163, AT1G05170, AT1G80440, LHCB4.1, AT5G40640, AT5G55970, HPT1, AT2G29430, NHO1, AT2G36485, AT2G38000, ALDH5F1, AT1G76185, AT1G23780, SHOT1, AT1G77620, AT1G54420, AT1G69340, AT2G36510, AT4G12830, LOS4, SKIP6, NIK1,
AT4G22620, PAB6, CARAB-AK-LYS, AT2G20562, IRX15-L, AT3G01430, PPI1, AT5G62400, AT2G41250, AT1G69330, IAA14, AGP22, AT2G20330, AT1G51980, IMPA-8, GSTU7, PHYLLO, AT3G55780, AT4G23670, TY1, AT4G20820, ALIS5, AT2G42650, AT5G55830, AT5G52780,
AT1G77250, AT3G61260, UPL1, AT5G57400, AT5G51740, AT5G13920, PP2CA, AT3G61390, AT3G28720, AT5G09430, NUDT21, AT4G16500, AT3G02030, SDG14, MAPKKK19, AT5G65120, PFK3, AT5G39895, AT4G24025, AT1G80280, AT4G13270, AT5G38510, AT3G06160, AT4G24231, AT1G76010,
RPL9, AT3G28220, AT4G38670, AT5G64400, ABCB6, MAPKKK20, AT1G03070, AT5G02970, AT3G27500, AT3G48460, RLP51, RBCS1A, UBA1, PD1

Regulon: MYB77 targets
Transcription factor gene: AT3G50060
